Organism: Bradyrhizobium betae. Proteins placed by automatic annotation (unreviewed entries).

Sub-pathway: protein N(6)-(lipoyl)lysine from octanoyl-[acyl-carrier-protein]
Step 1 of 2: lipoyl(octanoyl) transferase (EC 2.3.1.181). Genes: lipB (B5V03_20870, A0A4Q1V3J2)
  octanoyl-[ACP] + L-lysyl-[protein] = N(6)-octanoyl-L-lysyl-[protein] + holo-[ACP] + H(+) [RHEA:17665]
Step 2 of 2: lipoyl synthase (EC 2.8.1.8). Genes: lipA (B5V03_38340, A0A4Q1ULC6)
  [[Fe-S] cluster scaffold protein carrying a second [4Fe-4S](2+) cluster] + N(6)-octanoyl-L-lysyl-[protein] + 2 oxidized [2Fe-2S]-[ferredoxin] + 2 S-adenosyl-L-methionine + 4 H(+) = [[Fe-S] cluster scaffold protein] + N(6)-[(R)-dihydrolipoyl]-L-lysyl-[protein] + 4 Fe(3+) + 2 hydrogen sulfide + 2 5'-deoxyadenosine + 2 L-methionine + 2 reduced [2Fe-2S]-[ferredoxin] [RHEA:16585]

Pathway: protein lipoylation via endogenous pathway (protein modification) in Bradyrhizobium betae.
